Organism: Glaesserella parasuis SH0165. Proteins placed by automatic annotation (unreviewed entries).

Sub-pathway: acetyl-CoA from acetate
Step 2 of 2: phosphate acetyltransferase (EC 2.3.1.8). Genes: pta (HAPS_0393, B8F422)
  acetyl-CoA + phosphate = acetyl phosphate + CoA [RHEA:19521]

Pathway: acetyl-CoA biosynthesis (metabolic intermediate biosynthesis) in Glaesserella parasuis SH0165.
